Organism: Weissella ceti. Proteins placed by automatic annotation (unreviewed entries).

Sub-pathway: carbamoyl phosphate from bicarbonate
Step 1 of 1: carbamoyl-phosphate synthase (glutamine-hydrolyzing) (EC 6.3.5.5). Genes: carA (WS74_0215, A0A075TUD7), carA (WS74_0933, A0A075TZU5)
  hydrogencarbonate + L-glutamine + 2 ATP + H2O = carbamoyl phosphate + L-glutamate + 2 ADP + phosphate + 2 H(+) [RHEA:18633]
  L-glutamine + H2O = L-glutamate + NH4(+) [RHEA:15889]
Step 1 of 1: carbamoyl-phosphate synthase (glutamine-hydrolyzing) (EC 6.3.5.5); carbamoyl-phosphate synthase (ammonia) (EC 6.3.4.16). Genes: carB (WS74_0216, A0A075TY64)
  hydrogencarbonate + L-glutamine + 2 ATP + H2O = carbamoyl phosphate + L-glutamate + 2 ADP + phosphate + 2 H(+) [RHEA:18633]
  hydrogencarbonate + NH4(+) + 2 ATP = carbamoyl phosphate + 2 ADP + phosphate + 2 H(+) [RHEA:18029]

Not placed at a step:
Other members. Genes: argR (WS74_0874, A0A075U6H4), argR (WS74_0967, A0A088GMW2)

Pathway: L-arginine biosynthesis (amino-acid biosynthesis) in Weissella ceti.
